Organism: Carpinus fangiana
Source: MapMan bin assignment (PLAZA 5.0)

Genes assigned to this bin (2):
- Cfa024474
- Cfa011330

MapMan bin: Protein modification > phosphorylation > CAMK protein kinase superfamily > protein kinase (GRIK)
Identifier: 18.4.5.9
Parent bin: Protein modification > phosphorylation > CAMK protein kinase superfamily
